# Vibrio vulnificus 2497-87

Carbohydrate-active enzymes of this genome, by CAZy family (locus or protein name [GenBank protein]).
Taxonomy ID: 672
Lineage: cellular organisms; Bacteria; Pseudomonadati; Pseudomonadota; Gammaproteobacteria; Vibrionales; Vibrionaceae; Vibrio
Glycoside Hydrolases (GH) in 54 proteins; GlycosylTransferases (GT) in 31 proteins; Polysaccharide Lyases (PL) in 2 proteins; Carbohydrate Esterases (CE) in 6 proteins; Auxiliary Activitys (AA) in 2 proteins; Carbohydrate-Binding Modules (CBM) in 25 proteins

GH1
  H6S61_19830 [QNE02581.1]
GH2
  H6S61_05440 (EbgA) [QNE01841.1]
  H6S61_19505 [QNE02519.1]
  H6S61_19665 [QNE02548.1]
GH3
  H6S61_19755 [QNE02566.1]
  H6S61_11490 (NagZ) [QNE00147.1]
GH4
  H6S61_06760 [QNE02067.1]
GH9
  H6S61_05895 [QNE01925.1]
GH13
  H6S61_18360 [QNE03672.1]
  H6S61_16295 [QNE03292.1]
  H6S61_16915 [QNE03406.1]
  H6S61_20120 [QNE02636.1]
  H6S61_21610 [QNE02913.1]
  H6S61_12390 (TreC) [QNE00313.1]
  H6S61_20005 (fragment) [QNE02614.1]
GH13+CBM20
  H6S61_20000 (fragment) [QNE03886.1]
GH13+CBM69
  H6S61_19285 [QNE03835.1]
GH16
  H6S61_19770 [QNE02569.1]
GH17
  H6S61_19775 [QNE02570.1]
GH18
  H6S61_22955 [QNE03162.1]
GH18+CBM5
  H6S61_20180 [QNE02648.1]
GH20
  H6S61_05905 [QNE01927.1]
  H6S61_12695 [QNE00354.1]
  H6S61_22760 [QNE03127.1]
GH23
  H6S61_11520 (SltY) [QNE02466.1]
  H6S61_04940 [QNE01742.1]
  H6S61_06635 (MltC) [QNE02059.1]
  H6S61_12155 (MltF) [QNE00267.1]
GH36
  H6S61_14860 [QNE00752.1]
  H6S61_19660 [QNE02547.1]
GH38
  H6S61_19605 (MngB) [QNE02537.1]
GH73
  H6S61_12815 (FlgJ) [QNE00377.1]
GH77
  H6S61_19975 (MalQ) [QNE02609.1]
GH88
  H6S61_20740 [QNE02751.1]
GH94
  H6S61_05910 [QNE01928.1]
GH102
  H6S61_05290 (MltA) [QNE01811.1]
GH103
  H6S61_13250 [QNE00460.1]
GH112
  H6S61_20745 (GnpA) [QNE02752.1]
GH133
  H6S61_20130 [QNE02638.1]
GH149
  H6S61_19785 [QNE02572.1]
GH154
  H6S61_20675 [QNE02739.1]
GHnc
  H6S61_00740 [QNE01048.1]
  H6S61_06155 [QNE01976.1]
  H6S61_14400 (MltG) [QNE00663.1]
  H6S61_12450 [QNE00325.1]
GT1
  H6S61_10750 [QNE00004.1]
GT2
  H6S61_00380 [QNE00977.1]
  H6S61_10155 [QND99890.1]
  H6S61_03010 [QNE01377.1]
  H6S61_13330 [QNE00475.1]
  H6S61_10175 [QND99894.1]
  H6S61_09980 [QND99859.1]
GT4
  H6S61_18570 [QNE03713.1]
  H6S61_18560 [QNE03711.1]
  H6S61_00415 [QNE00984.1]
  H6S61_03005 [QNE01376.1]
  H6S61_10150 [QND99889.1]
  H6S61_00425 [QNE00986.1]
  H6S61_03000 [QNE01375.1]
  H6S61_00385 [QNE00978.1]
  H6S61_00420 [QNE00985.1]
GT5
  H6S61_03930 (GlgA) [QNE01549.1]
GT9
  H6S61_09975 [QND99858.1]
  H6S61_09985 [QND99860.1]
  H6S61_10065 (WaaF) [QND99875.1]
GT19
  H6S61_04985 (LpxB) [QNE01750.1]
GT28
  H6S61_11095 (MurG) [QNE00069.1]
GT30
  H6S61_10060 (WaaA) [QND99874.1]
GT35
  H6S61_19980 [QNE02610.1]
GT51
  H6S61_05975 (MrcB) [QNE01941.1]
  H6S61_07380 [QNE02169.1]
GT119
  H6S61_11090 (FtsW) [QNE00068.1]
  H6S61_12455 (RodA) [QNE00326.1]
GT121
  H6S61_00405 [QNE00982.1]
GTnc
  H6S61_00395 [QNE00980.1]
  H6S61_10045 (PseG) [QND99872.1]
PL8
  H6S61_20750 [QNE02753.1]
PL8+CBM96
  H6S61_20650 [QNE02734.1]
CE4+CBM12+CBM12
  H6S61_06780 (CoD) [QNE02071.1]
CE9
  H6S61_21085 (NagA) [QNE02812.1]
  H6S61_22370 (NagA) [QNE03055.1]
  H6S61_13010 (NagA) [QNE00414.1]
CE11
  H6S61_11120 (LpxC) [QNE00074.1]
CEnc
  H6S61_21980 [QNE02981.1]
AA10+CBM5
  H6S61_19940 [QNE02602.1]
AA10+CBM73
  H6S61_17860 (GbpA) [QNE03580.1]
CBM5
  H6S61_21990 [QNE02983.1]
CBM5+CBM73
  H6S61_15615 [QNE00892.1]
CBM5+CBM73+GH18
  H6S61_05150 [QNE01783.1]
CBM5+GH18
  H6S61_17085 [QNE03439.1]
CBM5+GH19
  H6S61_11850 [QNE00209.1]
CBM13
  H6S61_16275 [QNE03288.1]
CBM34+GH13
  H6S61_03435 (MalZ) [QNE01457.1]
  H6S61_20045 [QNE02621.1]
CBM48+GH13
  H6S61_20110 (PulA) [QNE02634.1]
  H6S61_19970 (GlgB) [QNE02608.1]
  H6S61_20145 (GlgX) [QNE02641.1]
CBM50
  H6S61_08590 [QND99617.1]
  H6S61_06275 [QNE02434.1]
CBM50+CBM50+CBM50
  H6S61_07775 [QNE02244.1]
CBM69
  H6S61_20015 [QNE02616.1]
CBM73+GH18
  H6S61_02835 [QNE01344.1]